AGORA2 Corynebacterium durum F0235: NAD metabolism
Organism: Corynebacterium durum F0235
12 reactions and 12 genes.

1. NAD Kinase, EC 2.7.1.23
   ATP + NAD+ -> ADP + H+ + NADP+  (cytosol)
   Genes: g.29106.CDS.387

2. NAD kinase (dTTP), EC 2.7.1.23
   dTTP + NAD+ -> dTDP + H+ + NADP+  (cytosol)
   Genes: g.29106.CDS.387

3. nicotinamide-nucleotide adenylyltransferase, EC 2.7.7.1, 2.7.7.18
   ATP + H+ + NMN -> NAD+ + Diphosphate  (cytosol)
   Genes: g.29106.CDS.547 or g.29106.CDS.2131 or g.29106.CDS.1673

4. NMN phosphatase, EC 3.1.3.2
   ADP + H+ + NMN -> ATP + N-Ribosylnicotinamide  (cytosol)
   Genes: g.29106.CDS.547 or g.29106.CDS.1087

5. Purine-Nucleoside Phosphorylase, EC 2.4.2.-, 2.4.2.1
   phosphate + N-Ribosylnicotinamide <-> H+ + Nicotinamide + alpha-D-Ribose 1-phosphate  (cytosol)
   Genes: g.29106.CDS.693

6. nicotinamidase, EC 3.5.1.19
   H2O + Nicotinamide -> Nicotinate + Ammonium  (cytosol)
   Genes: g.29106.CDS.221

7. NAPRTase, EC 2.4.2.11
   H+ + Nicotinate + 5-Phospho-alpha-D-ribose 1-diphosphate -> Nicotinate D-ribonucleotide + Diphosphate  (cytosol)
   Genes: g.29106.CDS.437

8. Nicotinate-Nucleotide Adenylyltransferase, EC 2.7.7.1, 2.7.7.18
   ATP + H+ + Nicotinate D-ribonucleotide -> Deamino-NAD+ + Diphosphate  (cytosol)
   Genes: 1035195.3.1726_4.peg

9. NAD synthase (nh3), EC 6.3.1.5, 6.3.5.1
   ATP + Deamino-NAD+ + Ammonium -> AMP + H+ + NAD+ + Diphosphate  (cytosol)
   Genes: 1035195.3.667.peg

10. Nicotinate-nucleotide dimethylbenzimidazole phosphoribosyltransferase, EC 2.4.2.21
   5,6-Dimethylbenzimidazole + Nicotinate D-ribonucleotide -> N1-(5-Phospho-alpha-D-ribosyl)-5,6-dimethylbenzimidazole + H+ + Nicotinate  (cytosol)
   Genes: g.29106.CDS.1467

11. nucleotide phosphatase, EC 2.4.2.1
   H+ + Nicotinate + alpha-D-Ribose 1-phosphate <-> Nicotinate D-ribonucleoside + phosphate  (cytosol)
   Genes: g.29106.CDS.693

12. quinolinate synthase, EC 4.1.99.-
   Dihydroxyacetone phosphate + Iminoaspartate -> 2 H2O + phosphate + quinolinate(2-)  (cytosol)
   Genes: 1035195.3.1448.peg

Genes: g.29106.CDS.387, 1035195.3.667.peg, g.29106.CDS.437, g.29106.CDS.547, g.29106.CDS.2131, g.29106.CDS.1673, g.29106.CDS.1087, g.29106.CDS.221, 1035195.3.1726_4.peg, g.29106.CDS.1467, g.29106.CDS.693, 1035195.3.1448.peg